PlantSEED subsystem: Starch biosynthesis

Organism: Coccomyxa subellipsoidea C-169. PlantSEED functional roles with their genes and reactions; genes were assigned by protein similarity to curated Arabidopsis enzymes.

Glucose-1-phosphate adenylyltransferase (EC 2.7.7.27)
  genes: 28274, 14582
  ATP + H+ + Glucose-1-phosphate <=> PPi + ADPglucose
Starch synthase, ADP-glucose transglucosylase (EC 2.4.1.21)
  genes: 30877, 34675, 14487, 23446, 66167, 21033, 54144
  ADP => ADPglucose
Phosphoglucomutase (EC 5.4.2.2)
  genes: 34730, 30193
  Glucose-1-phosphate <=> alpha-D-Glucose 6-phosphate
Glucose-6-phosphate isomerase (EC 5.3.1.9)
  genes: 13058
  beta-D-Glucose 6-phosphate <=> D-fructose-6-phosphate
  alpha-D-Glucose 6-phosphate <=> beta-D-Fructose 6-phosphate
1,4-alpha-glucan (starch) branching enzyme, GH-13-type (EC 2.4.1.18)
  genes: 52862, 25768
  1-4-alpha-D-Glucan <=> Starch

Class: Carbohydrates

MetaCyc pathways covered: starch biosynthesis